Organism: Microbulbifer thermotolerans. Proteins placed by automatic annotation (unreviewed entries).

Other members. Genes: lspA (A3224_02720, A0A143HJF1)

Pathway: lipoprotein biosynthesis (signal peptide cleavage) (protein modification) in Microbulbifer thermotolerans.
